Proline biosynthesis in Adhaeretor mobilis HG15A2

Genome GCF_007741515.1 (Planctomycetota); 4 of 4 orthologous groups present.

- ProB, Glutamate 5-kinase (COG0263; EC 2.7.2.11): HG15A2_RS18415 (WP_145062125.1, 407 aa)
  L-glutamate + ATP = L-glutamyl 5-phosphate + ADP
- ProA, Gamma-glutamyl phosphate reductase (COG0014; EC 1.2.1.41): HG15A2_RS05370 (WP_145058567.1, 434 aa)
  L-glutamate 5-semialdehyde + phosphate + NADP(+) = L-glutamyl 5-phosphate + NADPH + H(+)
- ProC, Pyrroline-5-carboxylate reductase (COG0345; EC 1.5.1.2): HG15A2_RS16475 (WP_145061426.1, 267 aa)
  (1) L-proline + NAD(+) = (S)-1-pyrroline-5-carboxylate + NADH + 2 H(+). (2) L-proline + NADP(+) = (S)-1-pyrroline-5-carboxylate + NADPH + 2 H(+)
- OCDMu, Ornithine cyclodeaminase (COG2423; EC 4.3.1.12): HG15A2_RS17940 (WP_246117778.1, 327 aa)
  L-ornithine = L-proline + NH4(+)
